MapMan bin: DNA damage response > nucleotide excision repair (NER) > multi-functional TFIIh complex > core module > subunit TFB5
Species: Citrus clementina
Database: MapMan bin assignment (PLAZA 5.0)
Identifier: 14.6.3.2.7
Parent bin: DNA damage response > nucleotide excision repair (NER) > multi-functional TFIIh complex > core module

Genes assigned to this bin (1):
- LOC18045821 (general transcription and DNA repair factor IIH subunit TFB5)
